# Secondary metabolism > terpenoids

Organism: Brassica napus
Source: MapMan bin assignment (PLAZA 5.0)

Secondary metabolism > terpenoids > mevalonate pathway (36):
A02p20730, A02p25970, A02p37340, A02p38630, A03p07770, A03p33110, A04p05510, A05p44340, A06p39300, A07p03710, A07p42150, A08p09410, A09p04350, A09p05280, A09p23190, A09p27290, A09p47250, BNapus_Darmor_BZH_scaffold_122p00260, BNapus_Darmor_BZH_scaffold_122p00270, BNapus_Darmor_BZH_scaffold_99p00290, C02p32970, C02p41420, C02p56400, C02p58120, C03p08990,
C03p40290, C04p38200, C06p50720, C07p05920, C07p38960, C08p29490, C09p04660, C09p05760, C09p29930, C09p34610, C09p75900

Secondary metabolism > terpenoids > methylerythritol phosphate (MEP) pathway (31):
A09p07850, A03p42300, C03p51750, C04p24560, C02p50650, C01p04450, A01p04090, C03p85850, A07p17910, A06p20550, C09p53300, A06p29560, C09p65510, C09p08850, A10p26370, C03p63940, A01p21980, C03p71250, C01p27370, C09p18370, A03p49180, A10p17790, C07p47230, C09p16940, C09p53310,
A10p21780, A09p15170, A09p14050, A02p32920, A08p16910, C09p59540

Secondary metabolism > terpenoids > isoprenyl diphosphate biosynthesis (31):
A01p00030 C01p43980 C01p02270 C02p48930 A03p41600 A05p28910 A01p39230 A04p18210 C01p43990 C03p79830 C03p47060 C05p44220 A03p38860 A05p34880 C03p50940 A05p28810 A02p31590 A06p44790 A09p12020 A01p02090 C07p04120 A08p22430 A03p64630 C08p39710 C09p14150
C05p52730 C01p00070 A09p56730 C04p53380 A07p02070 C07p31410

Secondary metabolism > terpenoids > terpene biosynthesis (85):
- A07p08970
- A03p52360
- A01p39250
- C08p39430
- A06p42460
- C01p25820
- A08p14720
- A01p20560
- C07p43730
- C07p34710
- A09p16690
- C07p25330
- C03p59010
- A07p44100
- A04p12240
- C09p23880
- A01p39220
- C02p45210
- A06p34760
- A09p21750
- C06p52830
- A09p57270
- C09p20860
- C04p52370
- A06p12580
- A03p38860
- A02p28480
- A07p27400
- C01p14200
- C04p27170
- A03p44730
- C03p47080
- A09p16880
- A09p40050
- C06p28280
- C05p24370
- C03p47050
- A07p44110
- C03p55580
- C03p82550
- C04p26410
- C06p52840
- A06p42490
- C09p27850
- A10p15020
- C06p30320
- A09p19050
- C07p34850
- A05p28820
- C04p18560
- C03p82520
- C07p45140
- C09p08240
- C05p44230
- A03p66660
- A03p27200
- C05p52750
- C07p50770
- A03p29230
- C07p50810
- C02p16590
- C05p44340
- A08p14460
- C08p40350
- C09p20310
- A03p68680
- A08p12670
- A04p17620
- A03p47060
- C01p49890
- C07p34830
- A03p52340
- A03p68670
- A08p14870
- C05p35370
- C03p32690
- A03p38870
- C07p13810
- A01p11950
- C09p57990
- C02p16080
- C03p35270
- C09p58010
- C05p14880
- A05p28920

Secondary metabolism > terpenoids > cycloartenol biosynthesis (30):
A01p01290, A01p03850, A02p40760, A02p40770, A02p40790, A03p44730, A03p63050, A04p07850, A04p17420, A06p34980, A06p34990, A07p08970, A08p16700, A09p06590, A09p18260, C01p01450, C01p04160, C02p60620, C02p60680, C03p55580, C03p85620, C04p41480, C04p52170, C07p13810, C07p43560,
C07p43570, C07p60680, C08p42230, C09p07360, C09p22740

Secondary metabolism > terpenoids > carotenoid biosynthesis (54):
- A09p66770
- A03p08230
- C08p50990
- C05p57910
- A03p56210
- C09p42130
- A07p11480
- C03p15210
- C02p08870
- A06p05540
- C09p48690
- A02p13930
- A09p55980
- A08p11660
- A04p00060
- A10p22160
- C03p09530
- C05p62450
- C09p11330
- A09p55970
- C04p41610
- C07p54500
- C01p21240
- A07p16900
- A05p38870
- A01p11130
- A06p07610
- A05p42730
- C07p17290
- C03p76930
- C08p38960
- A09p37960
- C07p24710
- C01p13170
- A02p04030
- C02p22440
- C04p29820
- C06p21010
- C08p38950
- BNapus_Darmor_BZH_scaffold_232p00040
- A08p10400
- A01p16960
- C05p09200
- A09p09580
- A03p13030
- A08p14220
- A10p10160
- A04p07910
- A07p21400
- C05p26800
- A08p24280
- C09p59950
- A10p14350
- C05p06650

Identifier: 9.1
Parent bin: Secondary metabolism
Child terms with annotated genes: Secondary metabolism > terpenoids > mevalonate pathway (36); Secondary metabolism > terpenoids > methylerythritol phosphate (MEP) pathway (31); Secondary metabolism > terpenoids > isoprenyl diphosphate biosynthesis (31); Secondary metabolism > terpenoids > terpene biosynthesis (85); Secondary metabolism > terpenoids > cycloartenol biosynthesis (30); Secondary metabolism > terpenoids > carotenoid biosynthesis (54)
